Pathway: Toll-like receptor signaling pathway - Felis catus (domestic cat)
KEGG pathway fca04620
Organism: Felis catus (domestic cat) (Eukaryotes > Animals > Mammals > Carnivora)
Derived from the reference map by orthology, which does not show that the pathway is active here.
Class: Organismal Systems > Immune system

Specific families of pattern recognition receptors are responsible for detecting microbial pathogens and generating innate immune responses. Toll-like receptors (TLRs) are membrane-bound receptors identified as homologs of Toll in Drosophila. Mammalian TLRs are expressed on innate immune cells, such as macrophages and dendritic cells, and respond to the membrane components of Gram-positive or Gram-negative bacteria. Pathogen recognition by TLRs provokes rapid activation of innate immunity by inducing production of proinflammatory cytokines and upregulation of costimulatory molecules. TLR signaling pathways are separated into two groups: a MyD88-dependent pathway that leads to the production of proinflammatory cytokines with quick activation of NF-{kappa}B and MAPK, and a MyD88-independent pathway associated with the induction of IFN-beta and IFN-inducible genes, and maturation of dendritic cells with slow activation of NF-{kappa}B and MAPK.

Interactions and regulation (reference wiring, genes placed by orthology)
- TLR1 binds TLR2.
- TLR2 activates RAC1 and the complex of MYD88 + TOLLIP + TIRAP.
- RAC1 activates PIK3CB group (PIK3CB, PIK3CD, PIK3CA, PIK3R1, PIK3R3, PIK3R2).
- PIK3CB group indirectly activates AKT2/AKT1/AKT3.
- AKT2/AKT1/AKT3 indirectly activates NFKB1/RELA.
- NFKB1/RELA induces expression of TNF, IL1B, IL6, IL12A/IL12B, CXCL8/101093854 [IL8], CCL5, 100302540 [CCL3]/101081091 [CCL3] and 100302541 [CCL4].
- LY96 binds TLR4.
- TLR4 activates MYD88 and 101090324 [TIRP].
- 101090324 [TIRP] activates TICAM1.
- TICAM1 activates TRAF3 and the complex of TRAF6 + RIPK1.
- The complex of TRAF6 + RIPK1 activates MAP3K7.
- MAP3K7 activates IKBKB, MAP2K3/MAP2K6 and MAP2K4/MAP2K7 by phosphorylation.
- IKBKB phosphorylates NFKBIA.
- NFKBIA inhibits NFKB1/RELA.
- MAP2K4/MAP2K7 phosphorylates MAPK9/MAPK8/MAPK10.
- MAPK9/MAPK8/MAPK10 phosphorylates FOS/JUN.
- FOS/JUN induces expression of TNF, IL1B, IL6, IL12A/IL12B, CXCL8/101093854 [IL8], CCL5, 100302540 [CCL3]/101081091 [CCL3] and 100302541 [CCL4].
- MAP2K3/MAP2K6 phosphorylates MAPK13 group (MAPK13, MAPK14, MAPK11, MAPK12).
- MAPK13 group activates FOS/JUN.
- TRAF3 activates the complex of TBK1 + IKBKE.
- The complex of TBK1 + IKBKE activates IRF7 and IRF3 by phosphorylation.
- IRF7 induces expression of IFNN group (IFNN, IFNA8, IFNA7, IFNA5, 101081371 [IFNA], 101088440 [IFNA], 111557596 [IFNA]) and IFNB1.
- IRF3 induces expression of CD40, CD80, CD86, IFNB1, CXCL10, CXCL11 and CXCL9.
- MYD88 activates the complex of IRAK1 + IRAK4 and FADD.
- FADD activates CASP8.
- The complex of IRAK1 + IRAK4 activates TRAF6.
- TRAF6 activates MAP3K7 and IRF5.
- IRF5 induces expression of TNF, IL1B, IL6, IL12A/IL12B, CXCL8/101093854 [IL8], CCL5, 100302540 [CCL3]/101081091 [CCL3], IFNN group and IFNB1.
- IRF5 is linked to 100302541 [CCL4] (relation type not given).
- TLR6 binds TLR2.
- CD14 activates TLR4.
- The complex of MYD88 + TIRAP activates TRAF6.
- TAB1 binds TAB2 and MAP3K7.
- The complex of IKBKB + CHUK + IKBKG activates NFKB1.
- TLR5 activates MYD88.
- RIPK1 inhibits TRAF6.
- MAP3K8 inhibits NFKB1.
- MAP3K8 phosphorylates MAP2K1/MAP2K2.
- MAP2K1/MAP2K2 phosphorylates MAPK1/MAPK3.
- MAPK1/MAPK3 activates FOS/JUN.
- TLR9 activates MYD88.
- MYD88 activates IRAK1.
- TLR3 activates TICAM1.
- TLR7/TLR8 binds MYD88.
- IRAK4 binds TRAF6.
- IRAK4 activates IRAK1 by phosphorylation.
- IRAK1 activates IRF7 by phosphorylation.
- TRAF6 activates IRF7 by phosphorylation.
- SPP1 activates IRF7.
- CHUK phosphorylates IRF7.
- IFNN group activates IFNAR1/IFNAR2.
- IFNAR1/IFNAR2 activates JAK1 and TYK2.
- TYK2 activates the complex of IRF9 + STAT2 + STAT1.
- The complex of IRF9 + STAT2 + STAT1 induces expression of CXCL10 and CXCL11.
- JAK1 activates the complex of IRF9 + STAT2 + STAT1.
- IFNB1 activates IFNAR1/IFNAR2.
- STAT1 induces expression of CXCL9.

Genes
- IKBKB (100142682): inhibitor of nuclear factor kappa-B kinase subunit beta isoform X2 [K07209; EC 2.7.11.10]
- NFKB1 (100142683): nuclear factor NF-kappa-B p105 subunit isoform X1 [K02580]
- CASP8 (100142684): caspase-8 isoform X1 [K04398; EC 3.4.22.61]
- PIK3R1 (100271864): phosphatidylinositol 3-kinase regulatory subunit alpha isoform X3 [K02649]
- 100302540: chemokine (C-C motif) ligand 3-like precursor [K05408]
- 100302541: chemokine (C-C motif) ligand 4-like precursor [K12964]
- AKT2 (100499544): RAC-beta serine/threonine-protein kinase isoform X1 [K04456; EC 2.7.11.1]
- 101081091: C-C motif chemokine 3-like [K05408]
- 101081371: interferon alpha-like [K05414]
- MAP2K1 (101081387): dual specificity mitogen-activated protein kinase kinase 1 isoform X2 [K04368; EC 2.7.12.2]
- TLR5 (101082202): toll-like receptor 5 [K10168]
- MAP2K3 (101082274): dual specificity mitogen-activated protein kinase kinase 3 [K04432; EC 2.7.12.2]
- IRF5 (101082480): interferon regulatory factor 5 [K09446]
- TICAM1 (101082884): TIR domain-containing adapter molecule 1 [K05842]
- TAB1 (101083606): TGF-beta-activated kinase 1 and MAP3K7-binding protein 1 isoform X3 [K04403]
- IRF7 (101084060): interferon regulatory factor 7 isoform X1 [K09447]
- JAK1 (101084377): tyrosine-protein kinase JAK1 [K11217; EC 2.7.10.2]
- STAT1 (101084561): signal transducer and activator of transcription 1-alpha/beta [K11220]
- MAPK9 (101084765): mitogen-activated protein kinase 9 isoform X1 [K04440; EC 2.7.11.24]
- CD40 (101085363): tumor necrosis factor receptor superfamily member 5 isoform X1 [K03160]
- IKBKE (101086282): inhibitor of nuclear factor kappa-B kinase subunit epsilon isoform X1 [K07211; EC 2.7.11.10]
- MAP2K4 (101086432): dual specificity mitogen-activated protein kinase kinase 4 isoform X1 [K04430; EC 2.7.12.2]
- IKBKG (101086544): NF-kappa-B essential modulator isoform X1 [K07210]
- MYD88 (101087092): myeloid differentiation primary response protein MyD88 [K04729]
- MAPK1 (101087614): mitogen-activated protein kinase 1 [K04371; EC 2.7.11.24]
- RIPK1 (101087663): receptor-interacting serine/threonine-protein kinase 1 isoform X1 [K02861; EC 2.7.11.1]
- FADD (101087871): FAS-associated death domain protein [K02373]
- AKT1 (101087931): RAC-alpha serine/threonine-protein kinase [K04456; EC 2.7.11.1]
- MAPK3 (101087958): mitogen-activated protein kinase 3 [K04371; EC 2.7.11.24]
- 101088440: interferon alpha-2-like [K05414]
- TIRAP (101088688): toll/interleukin-1 receptor domain-containing adapter protein isoform X1 [K05403]
- MAP2K6 (101089813): dual specificity mitogen-activated protein kinase kinase 6 isoform X1 [K04433; EC 2.7.12.2]
- TYK2 (101090171): non-receptor tyrosine-protein kinase TYK2 [K11219; EC 2.7.10.2]
- IFNAR2 (101090285): interferon alpha/beta receptor 2 [K05131]
- 101090324: TIR domain-containing adapter molecule 2 [K05409]
- IRAK1 (101090500): interleukin-1 receptor-associated kinase 1 isoform X1 [K04730; EC 2.7.11.1]
- NFKBIA (101090622): NF-kappa-B inhibitor alpha [K04734]
- MAP3K8 (101090624): mitogen-activated protein kinase kinase kinase 8 [K04415; EC 2.7.11.25]
- MAPK8 (101091310): mitogen-activated protein kinase 8 isoform X1 [K04440; EC 2.7.11.24]
- MAPK13 (101091536): mitogen-activated protein kinase 13 isoform X1 [K04441; EC 2.7.11.24]
- TLR8 (101091762): toll-like receptor 8 [K10170]
- PIK3CB (101091892): LOW QUALITY PROTEIN: phosphatidylinositol 4,5-bisphosphate 3-kinase catalytic subunit beta isoform [K00922; EC 2.7.1.153]
- TBK1 (101091955): serine/threonine-protein kinase TBK1 isoform X1 [K05410; EC 2.7.11.10]
- IFNAR1 (101092535): interferon alpha/beta receptor 1 [K05130]
- AKT3 (101092818): RAC-gamma serine/threonine-protein kinase isoform X2 [K04456; EC 2.7.11.1]
- PIK3R3 (101093286): phosphatidylinositol 3-kinase regulatory subunit gamma isoform X1 [K02649]
- CTSK (101093379): cathepsin K [K01371; EC 3.4.22.38]
- PIK3R2 (101093586): phosphatidylinositol 3-kinase regulatory subunit beta [K02649]
- 101093854: interleukin-8-like [K10030]
- SPP1 (101094264): osteopontin isoform X1 [K06250]
- PIK3CD (101094274): phosphatidylinositol 4,5-bisphosphate 3-kinase catalytic subunit delta isoform isoform X1 [K00922; EC 2.7.1.153]
- MAP2K7 (101095157): dual specificity mitogen-activated protein kinase kinase 7 isoform X1 [K04431; EC 2.7.12.2]
- TOLLIP (101095614): toll-interacting protein [K05402]
- CHUK (101095617): inhibitor of nuclear factor kappa-B kinase subunit alpha isoform X1 [K04467; EC 2.7.11.10]
- MAP3K7 (101095899): mitogen-activated protein kinase kinase kinase 7 isoform X1 [K04427; EC 2.7.11.25]
- IRF3 (101095934): interferon regulatory factor 3 isoform X3 [K05411]
- CD14 (101096132): monocyte differentiation antigen CD14 [K04391]
- RELA (101096604): transcription factor p65 [K04735]
- TRAF3 (101096739): TNF receptor-associated factor 3 isoform X1 [K03174]
- JUN (101097261): transcription factor AP-1 [K04448]
- PIK3CA (101097413): phosphatidylinositol 4,5-bisphosphate 3-kinase catalytic subunit alpha isoform [K00922; EC 2.7.1.153]
- 101097963: lipopolysaccharide-binding protein [K05399]
- TAB2 (101098714): TGF-beta-activated kinase 1 and MAP3K7-binding protein 2 [K04404]
- STAT2 (101099224): signal transducer and activator of transcription 2 isoform X1 [K11221]
- TRAF6 (101099750): TNF receptor-associated factor 6 [K03175; EC 2.3.2.27]
- CXCL11 (101099880): C-X-C motif chemokine 11 [K12672]
- CXCL10 (101100131): C-X-C motif chemokine 10 [K12671]
- IRAK4 (101100225): interleukin-1 receptor-associated kinase 4 isoform X1 [K04733; EC 2.7.11.1]
- MAP2K2 (101100281): dual specificity mitogen-activated protein kinase kinase 2 isoform X1 [K04369; EC 2.7.12.2]
- CXCL9 (101100388): C-X-C motif chemokine 9 isoform X1 [K05416]
- LY96 (101100862): lymphocyte antigen 96 [K05400]
- IRF9 (101100970): interferon regulatory factor 9 isoform X1 [K04693]
- MAPK14 (101101135): mitogen-activated protein kinase 14 isoform X1 [K04441; EC 2.7.11.24]
- RAC1 (101101277): ras-related C3 botulinum toxin substrate 1 isoform X1 [K04392]
- MAPK10 (101101463): mitogen-activated protein kinase 10 isoform X1 [K04440; EC 2.7.11.24]
- MAPK11 (105260786): mitogen-activated protein kinase 11 isoform X1 [K04441; EC 2.7.11.24]
- 109498011: lipopolysaccharide-binding protein-like [K05399]
- MAPK12 (111556320): mitogen-activated protein kinase 12 [K04441; EC 2.7.11.24]
- 111557596: interferon alpha-like [K05414]
- IFNN (123381775): interferon alpha [K05414]
- IFNA8 (493648): interferon alpha-8 precursor [K05414]
- IFNA7 (493653): interferon alpha precursor [K05414]
- TLR1 (493660): toll-like receptor 1 [K05398]
- TLR3 (493661): toll-like receptor 3 precursor [K05401]
- TLR6 (493662): toll-like receptor 6 [K10169]
- TLR7 (493685): toll-like receptor 7 [K05404]
- IL6 (493687): interleukin-6 precursor [K05405]
- CCL5 (493689): C-C motif chemokine 5 precursor [K12499]
- TLR4 (493698): toll-like receptor 4 precursor [K10160]
- CD86 (493704): T-lymphocyte activation antigen CD86 precursor [K05413]
- IL12A (493741): interleukin-12 subunit alpha precursor [K05406]
- TNF (493755): tumor necrosis factor precursor [K03156]
- CD80 (493786): T-lymphocyte activation antigen CD80 [K05412]
- TLR2 (493797): toll-like receptor 2 [K10159]
- CXCL8 (493836): interleukin-8 precursor [K10030]
- TLR9 (493839): toll-like receptor 9 precursor [K10161]
- IFNA5 (493840): LOW QUALITY PROTEIN: interferon alpha-5 [K05414]
- IFNB1 (493849): interferon beta precursor [K05415]
- FOS (493935): proto-oncogene c-Fos [K04379]
- IL12B (768273): interleukin-12 subunit beta precursor [K05425]
- IL1B (768274): interleukin-1 beta precursor [K04519]

Related pathways
- MAPK signaling pathway; Cytokine-cytokine receptor interaction; NF-kappa B signaling pathway; Ubiquitin mediated proteolysis; PI3K-Akt signaling pathway; Apoptosis; Complement and coagulation cascades; JAK-STAT signaling pathway

References
- Kawai T and Akira S. TLR signaling. Semin Immunol 19:24-32 (2007) doi:10.1016/j.smim.2006.12.004
- O'Neill LA and Bowie AG. The family of five: TIR-domain-containing adaptors in Toll-like receptor signalling. Nat Rev Immunol 7:353-64 (2007) doi:10.1038/nri2079
- Honda K and Taniguchi T. IRFs: master regulators of signalling by Toll-like receptors and cytosolic pattern-recognition receptors. Nat Rev Immunol 6:644-58 (2006) doi:10.1038/nri1900
- Uematsu S and Akira S. Toll-like receptors and Type I interferons. J Biol Chem 282:15319-23 (2007) doi:10.1074/jbc.R700009200
- Akira S et al. Pathogen recognition and innate immunity. Cell 124:783-801 (2006) doi:10.1016/j.cell.2006.02.015
- Yamamoto M et al. TIR domain-containing adaptors define the specificity of TLR signaling. Mol Immunol 40:861-8 (2004) doi:10.1016/j.molimm.2003.10.006
- Means TK et al. The Toll-like receptor 5 stimulus bacterial flagellin induces maturation and chemokine production in human dendritic cells. J Immunol 170:5165-75 (2003) doi:10.4049/jimmunol.170.10.5165
- Aderem A and Smith KD. A systems approach to dissecting immunity and inflammation. Semin Immunol 16:55-67 (2004) doi:10.1016/j.smim.2003.10.002
- Banerjee A and Gerondakis S. Coordinating TLR-activated signaling pathways in cells of the immune system. Immunol Cell Biol 85:420-4 (2007) doi:10.1038/sj.icb.7100098
- Loniewski KJ et al. Sensitivity of TLR4- and -7-induced NF kappa B1 p105-TPL2-ERK pathway to TNF-receptor-associated-factor-6 revealed by RNAi in mouse macrophages. Mol Immunol 44:3715-23 (2007) doi:10.1016/j.molimm.2007.04.002
- Arbibe L et al. Toll-like receptor 2-mediated NF-kappa B activation requires a Rac1-dependent pathway. Nat Immunol 1:533-40 (2000) doi:10.1038/82797
- Uematsu S and Akira S. Toll-like receptors and innate immunity. J Mol Med 84:712-25 (2006) doi:10.1007/s00109-006-0084-y
